Gemmobacter-aquarius (paromita98/RECONSTRUCTION-OF-GENOME-SCALE-METABOLIC-MODEL): genome-scale metabolic model of Paragemmobacter aquarius
File Gemmobacter-aquarius.xml in the GitHub repository paromita98/RECONSTRUCTION-OF-GENOME-SCALE-METABOLIC-MODEL.
gapseq version: 1.4.0 27684cdd; Sequence DB md5sum: 954ab58 (2024-11-06, Bacteria)

The model has 2694 reactions, 2295 metabolites and 712 genes. Metabolites by compartment: cytosol 2121, extracellular space 168, periplasm 6.

Subsystems (reactions, genes):
- Reactions with no subsystem: 243, 97
- Exchange and demand reactions: 169, 0
- oleate beta-oxidation: 113, 7
- palmitate biosynthesis II (type II fatty acid synthase): 96, 12
- stearate biosynthesis II (bacteria and plants): 96, 12
- PWY-8279: 87, 11
- stearate biosynthesis IV: 82, 10
- fatty acid salvage: 81, 1
- phytol degradation: 80, 16
- anteiso-branched-chain fatty acid biosynthesis: 71, 15
- odd iso-branched-chain fatty acid biosynthesis: 71, 15
- even iso-branched-chain fatty acid biosynthesis: 71, 15
- 2-methyl-branched fatty acid beta-oxidation: 70, 2
- fatty acid beta-oxidation I: 67, 2
- valproate beta-oxidation: 66, 2
- mycolate biosynthesis: 66, 13
- fatty acid beta-oxidation II (peroxisome): 65, 2
- fatty acid beta-oxidation VI (peroxisome): 65, 2
- sphingosine and sphingosine-1-phosphate metabolism: 63, 19
- palmitoleate biosynthesis I (from (5Z)-dodec-5-enoate): 63, 12
- platensimycin biosynthesis: 62, 3
- fatty acid elongation -- saturated: 62, 10
- (5Z)-dodecenoate biosynthesis II: 62, 11
- CARBOX-HYDROX-BUT-CYC: 61, 14
- benzoyl-CoA biosynthesis: 60, 1
- octane oxidation: 59, 14
- (8E,10E)-dodeca-8,10-dienol biosynthesis: 59, 3
- streptorubin B biosynthesis: 59, 10
- serotonin degradation: 58, 15
- noradrenaline and adrenaline degradation: 58, 15
- 8-amino-7-oxononanoate biosynthesis I: 58, 11
- fatty acid alpha-oxidation II: 57, 13
- ceramide degradation by alpha-oxidation: 57, 13
- bile acid biosynthesis, neutral pathway: 57, 2
- (5Z)-dodecenoate biosynthesis I: 57, 10
- gondoate biosynthesis (anaerobic): 57, 10
- oleate biosynthesis IV (anaerobic): 57, 10
- ceramide and sphingolipid recycling and degradation (yeast): 56, 13
- MUC-GLYCAN DEG: 54, 3
- suberin monomers biosynthesis: 54, 1
- tetradecanoate biosynthesis (mitochondria): 54, 11
- cis-vaccenate biosynthesis: 52, 12
- pyrimidine deoxyribonucleotides de novo biosynthesis I: 50, 10
- heterolactic fermentation: 50, 13
- type I lipoteichoic acid biosynthesis (S. aureus): 49, 3
- pyrimidine deoxyribonucleotides de novo biosynthesis III: 48, 9
- octanoyl-[acyl-carrier protein] biosynthesis (mitochondria, yeast): 48, 9
- cutin biosynthesis: 47, 0
- stearate biosynthesis I (animals and fungi): 47, 0
- sporopollenin precursors biosynthesis: 47, 0
- L-tryptophan degradation V (side chain pathway): 46, 17
- docosahexaenoate biosynthesis III (6-desaturase, mammals): 46, 2
- (4Z,7Z,10Z,13Z,16Z)-docosapentaenoate biosynthesis (6-desaturase): 46, 2
- methyl ketone biosynthesis (engineered): 46, 2
- adipate biosynthesis: 44, 6
- adipate degradation: 44, 6
- 4-hydroxybenzoate biosynthesis III (plants): 44, 1
- cholesterol degradation to androstenedione II (cholesterol dehydrogenase): 44, 2
- 6-gingerol analog biosynthesis (engineered): 44, 1
- glycolysis I (from glucose 6-phosphate): 43, 11
- ethanol degradation II: 43, 17
- L-tryptophan degradation X (mammalian, via tryptamine): 43, 13
- glycolysis III (from glucose): 42, 10
- aromatic biogenic amine degradation (bacteria): 42, 16
- phenylacetate degradation I (aerobic): 42, 1
- benzoyl-CoA degradation I (aerobic): 42, 1
- stearate biosynthesis III (fungi): 42, 10
- putrescine degradation III: 41, 13
- dopamine degradation: 41, 13
- cholesterol degradation to androstenedione I (cholesterol oxidase): 41, 2
- 3-hydroxypropanoate/4-hydroxybutanate cycle: 40, 19
- 8-amino-7-oxononanoate biosynthesis IV: 40, 7
- palmitate biosynthesis I (type I fatty acid synthase): 40, 12
- glycolysis II (from fructose 6-phosphate): 39, 10
- oleate biosynthesis I (plants): 39, 2
- androstenedione degradation: 38, 1
- androstenedione degradation II (anaerobic): 38, 1
- long chain fatty acid ester synthesis (engineered): 37, 1
- pyruvate fermentation to hexanol (engineered): 37, 5
- salidroside biosynthesis: 37, 2
- pyruvate fermentation to isobutanol (engineered): 36, 8
- pyrimidine deoxyribonucleotides de novo biosynthesis IV: 36, 10
- BIFIDOSHUNT2: 36, 14
- phenylethanol biosynthesis: 36, 2
- pyrimidine deoxyribonucleotides biosynthesis from CTP: 35, 10
- Bifidobacterium shunt: 35, 14
- 1,3-propanediol biosynthesis (engineered): 35, 4
- fatty acid biosynthesis initiation (type I): 35, 13
- Spodoptera littoralis pheromone biosynthesis: 35, 2
- glycolysis IV (plant cytosol): 34, 9
- stachyose degradation: 34, 4
- formaldehyde assimilation II (assimilatory RuMP Cycle): 34, 4
- CDP-diacylglycerol biosynthesis II: 34, 1
- CDP-diacylglycerol biosynthesis I: 34, 1
- CDP-diacylglycerol biosynthesis III: 34, 1
- mitochondrial NADPH production (yeast): 33, 21
- methylaspartate cycle: 33, 18
- glutathione-mediated detoxification I: 33, 2
- long-chain fatty acid activation: 33, 0
- capsaicin biosynthesis: 33, 0
- wax esters biosynthesis II: 33, 0
- gamma-linolenate biosynthesis II (animals): 33, 0
- linoleate biosynthesis II (animals): 33, 0
- phosphatidylcholine acyl editing: 33, 0
- alkane biosynthesis II: 33, 0
- icosapentaenoate biosynthesis II (6-desaturase, mammals): 33, 0
- icosapentaenoate biosynthesis III (8-desaturase, mammals): 33, 0
- cardiolipin biosynthesis III: 33, 1
- cardiolipin biosynthesis II: 33, 1
- cardiolipin biosynthesis I: 33, 1
- adenosine nucleotides degradation I: 32, 4
- phosphatidylethanolamine biosynthesis I: 32, 1
- butanol and isobutanol biosynthesis (engineered): 31, 4
- UTP and CTP dephosphorylation I: 31, 9
- pyrimidine deoxyribonucleotides de novo biosynthesis II: 31, 2
- dZTP biosynthesis: 31, 3
- L-glutamate degradation V (via hydroxyglutarate): 31, 9
- pyruvate fermentation to butanol I: 31, 8
- glutathione-mediated detoxification II: 31, 2
- L-isoleucine degradation I: 31, 3
- ethanol degradation IV: 30, 16
- tunicamycin biosynthesis: 30, 0
- inosine 5'-phosphate degradation: 30, 4
- guanosine nucleotides degradation II: 30, 4
- guanosine nucleotides degradation I: 30, 3
- adenosine nucleotides degradation II: 30, 3
- (R)- and (S)-3-hydroxybutanoate biosynthesis (engineered): 30, 6
- L-phenylalanine degradation IV (mammalian, via side chain): 30, 9
- melibiose degradation: 30, 1
- guanosine nucleotides degradation III: 29, 4
- histamine degradation: 29, 13
- reductive TCA cycle I: 29, 11
- TCA cycle I (prokaryotic): 29, 10
- 10-cis-heptadecenoyl-CoA degradation (yeast): 29, 2
- 10-trans-heptadecenoyl-CoA degradation (reductase-dependent, yeast): 29, 2
- 9-cis, 11-trans-octadecadienoyl-CoA degradation (isomerase-dependent, yeast): 29, 2
- 4-oxopentanoate degradation: 29, 2
- unsaturated, even numbered fatty acid beta-oxidation: 29, 2
- pyruvate fermentation to butanoate: 28, 7
- propanoate fermentation to 2-methylbutanoate: 28, 0
- L-arabinose degradation II: 28, 1
- TCA cycle IV (2-oxoglutarate decarboxylase): 27, 13
- partial TCA cycle (obligate autotrophs): 27, 4
- TCA cycle VII (acetate-producers): 27, 4
- TCA cycle VI (Helicobacter): 27, 4
- formaldehyde assimilation III (dihydroxyacetone cycle): 27, 11
- detoxification of reactive carbonyls in chloroplasts: 27, 1
- pyridine nucleotide cycling (plants): 26, 4
- ethanol degradation III: 26, 15
- TCA cycle V (2-oxoglutarate synthase): 26, 10
- 4-hydroxy-2-nonenal detoxification: 26, 0
- jasmonic acid biosynthesis: 26, 2
- methylglyoxal degradation III: 26, 1
- D-galactose degradation IV: 26, 1
- D-arabinose degradation V: 26, 1
- pentachlorophenol degradation: 26, 1
- Rubisco shunt: 25, 7
- glutaryl-CoA degradation: 25, 6
- pyruvate fermentation to butanol II (engineered): 25, 5
- 3-methylbutanol biosynthesis (engineered): 25, 6
- BAI-PWY: 25, 4
- PWY-8427: 25, 4
- petroselinate biosynthesis: 25, 9
- peptidoglycan recycling I: 24, 3
- glycogen degradation I: 24, 6
- hypotaurine degradation: 24, 14
- limonene degradation IV (anaerobic): 24, 13
- reductive TCA cycle II: 24, 12
- indole glucosinolate activation (intact plant cell): 24, 0
- L-phenylalanine degradation III: 24, 5
- fatty acid beta-oxidation (peroxisome, yeast): 24, 1
- gliotoxin biosynthesis: 24, 1
- L-isoleucine biosynthesis I (from threonine): 23, 8
- gluconeogenesis I: 23, 15
- PWY-8404: 23, 9
- fatty acid alpha-oxidation I (plants): 23, 13
- alkane oxidation: 23, 13
- TCA cycle III (animals): 23, 11
- Calvin-Benson-Bassham cycle: 23, 6
- bile acid 7alpha-dehydroxylation: 23, 2
- camalexin biosynthesis: 23, 0
- Entner-Doudoroff pathway III (semi-phosphorylative): 22, 5
- pyruvate fermentation to ethanol III: 22, 2
- L-tyrosine degradation III: 22, 4
- sitosterol degradation to androstenedione: 22, 1
- bacterial bioluminescence: 22, 2
- L-isoleucine biosynthesis III: 21, 7
- L-valine biosynthesis: 21, 7
- L-methionine degradation III: 21, 3
- pyruvate fermentation to ethanol II: 21, 3
- glycolysis V (Pyrococcus): 21, 5
- 2-oxoisovalerate decarboxylation to isobutanoyl-CoA: 21, 8
- acetylene degradation: 21, 3
- ethanolamine utilization: 21, 3
- 2-methylpropene degradation: 21, 5
- methyl tert-butyl ether degradation: 21, 5
- glycogen degradation II: 21, 3
- FOLATE-SYN-GS1: 21, 3
- TYR-DEG-4HPAC: 21, 7
- L-valine degradation II: 21, 3
- L-leucine degradation III: 21, 3
- L-isoleucine degradation II: 21, 3
- L-valine degradation I: 21, 9
- adenine and adenosine salvage III: 20, 4
- Entner-Doudoroff pathway II (non-phosphorylative): 20, 2
- ethylmalonyl-CoA pathway: 20, 14
- sucrose biosynthesis II: 20, 6
- gluconeogenesis III: 20, 12
- ethylbenzene degradation (anaerobic): 20, 1
- bile acid 7beta-dehydroxylation: 20, 3
- tRNA charging: 20, 20
- L-isoleucine biosynthesis IV: 19, 9
- NAD/NADP-NADH/NADPH cytosolic interconversion (yeast): 19, 13
- guanosine ribonucleotides de novo biosynthesis: 19, 4
- guanine and guanosine salvage II: 19, 4
- L-glutamine biosynthesis III: 19, 3
- purine nucleobases degradation II (anaerobic): 19, 6
- ethanol degradation I: 19, 2
- pyruvate fermentation to ethanol I: 19, 2
- TCA cycle II (plants and fungi): 19, 9
- L-phenylalanine degradation VI (Stickland reaction): 19, 4
- L-tryptophan degradation VI (via tryptamine): 19, 0
- 4-ethylphenol degradation (anaerobic): 19, 0
- 10-trans-heptadecenoyl-CoA degradation (MFE-dependent, yeast): 19, 0
- plasmalogen biosynthesis I (aerobic): 19, 1
- anandamide biosynthesis I: 19, 1
- 2,5-xylenol and 3,5-xylenol degradation: 19, 5
- phenylethylamine degradation I: 19, 7
- cob(II)yrinate a,c-diamide biosynthesis II (late cobalt incorporation): 19, 12
- 3-hydroxypropanoate cycle: 18, 16
- guanine and guanosine salvage: 18, 4
- L-lysine degradation V: 18, 2
- L-tyrosine degradation V (Stickland reaction): 18, 4
- PWY-8017-2: 18, 4
- (S)-propane-1,2-diol degradation: 18, 3
- phosphatidate biosynthesis (yeast): 18, 1
- m-cresol degradation: 18, 3
- melatonin degradation II: 18, 0
- diacylglycerol and triacylglycerol biosynthesis: 18, 1
- NAD salvage pathway III (to nicotinamide riboside): 17, 0
- UTP and CTP de novo biosynthesis: 17, 3
- adenosine deoxyribonucleotides de novo biosynthesis II: 17, 1
- guanosine deoxyribonucleotides de novo biosynthesis II: 17, 1
- guanosine deoxyribonucleotides de novo biosynthesis I: 17, 1
- adenosine deoxyribonucleotides de novo biosynthesis: 17, 1
- anaerobic energy metabolism (invertebrates, cytosol): 17, 6
- TCA cycle VIII (Chlamydia): 17, 12
- acetaldehyde biosynthesis I: 17, 2
- muropeptide degradation: 17, 1
- pentose phosphate pathway (non-oxidative branch) II: 17, 3
- 1,4-dichlorobenzene degradation: 17, 1
- stigma estolide biosynthesis: 17, 0
- phospholipid remodeling (phosphatidate, yeast): 17, 0
- oleate biosynthesis III (cyanobacteria): 17, 0
- palmitoleate biosynthesis III (cyanobacteria): 17, 0
- anandamide biosynthesis II: 17, 0
- palmitoyl ethanolamide biosynthesis: 17, 0
- L-isoleucine biosynthesis II: 16, 9
- cellulose degradation II (fungi): 16, 1
- firefly bioluminescence: 16, 1
- ppGpp biosynthesis: 16, 3
- beta-alanine biosynthesis II: 16, 8
- folate transformations II: 16, 5
- purine ribonucleosides degradation: 16, 4
- xyloglucan degradation II (exoglucanase): 16, 2
- mandelate degradation I: 16, 9
- PWY-8440: 16, 4
- alpha-tomatine degradation: 15, 1
- linamarin degradation: 15, 1
- coumarin biosynthesis (via 2-coumarate): 15, 1
- lotaustralin degradation: 15, 1
- linustatin bioactivation: 15, 1
- neolinustatin bioactivation: 15, 1
- pyrimidine deoxyribonucleotides dephosphorylation: 15, 0
- pyrimidine deoxyribonucleotide phosphorylation: 15, 1
- purine deoxyribonucleosides salvage: 15, 4
- adenine and adenosine salvage I: 15, 4
- PWY-8425: 15, 7
- incomplete reductive TCA cycle: 15, 10
- formaldehyde assimilation I (serine pathway): 15, 11
- crotonyl-CoA/ethylmalonyl-CoA/hydroxybutyryl-CoA cycle (engineered): 15, 9
- seleno-amino acid biosynthesis (plants): 15, 4
- propanoyl-CoA degradation II: 15, 6
- N10-formyl-tetrahydrofolate biosynthesis: 15, 4
- oleate biosynthesis II (animals and fungi): 15, 1
- peptidoglycan recycling II: 14, 0
- aerobic respiration I (cytochrome c): 14, 13
- EXC-STARCH-N27: 14, 28
- C4 photosynthetic carbon assimilation cycle, PEPCK type: 14, 9
- CMP phosphorylation: 14, 2
- gallate degradation III (anaerobic): 14, 5
- (S)-lactate fermentation to propanoate, acetate and hydrogen: 14, 12
- PEPTIDOGLYCANSYN-PWY2: 14, 9
- L-lysine biosynthesis IV: 14, 2
- 4-hydroxybenzoate biosynthesis I (eukaryotes): 14, 6
- pentose phosphate pathway (non-oxidative branch): 14, 4
- 1,3-dimethylbenzene degradation to 3-methylbenzoate: 14, 8
- 1,4-dimethylbenzene degradation to 4-methylbenzoate: 14, 8
- 3-chlorotoluene degradation II: 14, 8
- salicin biosynthesis: 14, 8
- toluene degradation to benzoate: 14, 8
- ubiquinol-8 biosynthesis (eukaryotic): 14, 3
- ubiquinol-10 biosynthesis (eukaryotic): 14, 3
- starch degradation I: 13, 4
- NAD phosphorylation and dephosphorylation: 13, 3
- C4 photosynthetic carbon assimilation cycle, NAD-ME type: 13, 10
- 2-oxoglutarate decarboxylation to succinyl-CoA: 13, 6
- pyridoxal 5'-phosphate biosynthesis I: 13, 9
- sucrose degradation II (sucrose synthase): 13, 5
- glucose and glucose-1-phosphate degradation: 13, 2
- glutathione degradation (DUG pathway-yeast): 13, 1
- rosmarinic acid biosynthesis I: 13, 3
- tropane alkaloids biosynthesis: 13, 3
- starch biosynthesis: 13, 7
- methylerythritol phosphate pathway I: 13, 8
- methylerythritol phosphate pathway II: 13, 9
- xanthine and xanthosine salvage: 13, 4
- adenine and adenosine salvage V: 13, 2
- purine deoxyribonucleosides degradation II: 13, 2
- purine deoxyribonucleosides degradation I: 13, 2
- nucleoside and nucleotide degradation (archaea): 13, 2
- 3,5-dichlorocatechol degradation: 13, 1
- 4-chlorocatechol degradation: 13, 1
- 3-chlorocatechol degradation I (ortho): 13, 1
- 4,5-dichlorocatechol degradation: 13, 1
- 3,4,6-trichlorocatechol degradation: 13, 1
- 3-chlorocatechol degradation II (ortho): 13, 1
- 3,8-divinyl-chlorophyllide a biosynthesis III (aerobic, light independent): 13, 11
- ubiquinol-6 biosynthesis from 4-hydroxybenzoate (eukaryotic): 13, 3
- ubiquinol-9 biosynthesis (eukaryotic): 13, 3
- ubiquinol-7 biosynthesis (eukaryotic): 13, 3
- ubiquinol-6 biosynthesis from 4-aminobenzoate (yeast): 13, 3
- glycerol-3-phosphate to fumarate electron transfer: 13, 3
- spheroidene and spheroidenone biosynthesis: 13, 2
- aerobic respiration II (cytochrome c) (yeast): 12, 13
- glyoxylate assimilation: 12, 13
- L-citrulline biosynthesis: 12, 8
- L-lysine biosynthesis V: 12, 1
- sucrose degradation III (sucrose invertase): 12, 4
- UDP-N-acetyl-D-glucosamine biosynthesis II: 12, 4
- pyruvate fermentation to propanoate I: 12, 8
- sucrose degradation IV (sucrose phosphorylase): 12, 3
- starch degradation V: 12, 3
- salinosporamide A biosynthesis: 12, 3
- fluoroacetate and fluorothreonine biosynthesis: 12, 8
- pyrimidine deoxyribonucleosides degradation: 12, 2
- 3,8-divinyl-chlorophyllide a biosynthesis I (aerobic, light-dependent): 12, 9
- ubiquinol-7 biosynthesis (prokaryotic): 12, 2
- ubiquinol-9 biosynthesis (prokaryotic): 12, 2
- ubiquinol-10 biosynthesis (prokaryotic): 12, 2
- ubiquinol-8 biosynthesis (prokaryotic): 12, 2
- fatty acid biosynthesis initiation I: 12, 8
- pyruvate decarboxylation to acetyl CoA: 11, 7
- pyrimidine deoxyribonucleosides salvage: 11, 2
- L-lysine fermentation to acetate and butanoate: 11, 9
- polyhydroxybutanoate biosynthesis: 11, 6
- 4-aminobutanoate degradation V: 11, 7
- L-arginine biosynthesis III (via N-acetyl-L-citrulline): 11, 8
- coenzyme B biosynthesis: 11, 0
- UDP-N-acetyl-D-galactosamine biosynthesis II: 11, 4
- PWY-8086-GS: 11, 10
- UMP biosynthesis I: 11, 6
- UMP biosynthesis II: 11, 6
- L-methionine biosynthesis I: 11, 3
- homocysteine and cysteine interconversion: 11, 3
- sucrose degradation V (sucrose alpha-glucosidase): 11, 4
- uracil degradation I (reductive): 11, 4
- thymine degradation: 11, 4
- pentose phosphate pathway (partial): 11, 2
- L-histidine biosynthesis: 11, 8
- L-leucine degradation I: 11, 7
- pregnenolone biosynthesis: 11, 0
- arsenic detoxification (mammals): 11, 2
- nitrate reduction X (dissimilatory, periplasmic): 11, 2
- flavin biosynthesis I (bacteria and plants): 10, 1
- NAD(P)/NADPH interconversion: 10, 4
- 4-amino-2-methyl-5-diphosphomethylpyrimidine biosynthesis II: 10, 2
- SO4ASSIM-PWY2: 10, 1
- adenine salvage: 10, 4
- glycine biosynthesis II: 10, 6
- glycine cleavage: 10, 6
- reductive glycine pathway of autotrophic CO2 fixation: 10, 6
- L-arginine biosynthesis II (acetyl cycle): 10, 8
- UDP-N-acetylmuramoyl-pentapeptide biosynthesis II (lysine-containing): 10, 7
- UDP-N-acetylmuramoyl-pentapeptide biosynthesis I (meso-diaminopimelate containing): 10, 7
- glyoxylate cycle: 10, 2
- L-lysine biosynthesis I: 10, 8
- acrylate degradation: 10, 5
- L-methionine biosynthesis II (plants): 10, 2
- tetrahydrofolate biosynthesis: 10, 2
- dTMP de novo biosynthesis (mitochondrial): 10, 2
- dTDP-L-rhamnose biosynthesis: 10, 4
- glycogen biosynthesis III (from alpha-maltose 1-phosphate): 10, 5
- L-leucine biosynthesis: 10, 5
- succinate fermentation to butanoate: 10, 5
- caffeine degradation III (bacteria, via demethylation): 10, 2
- theophylline degradation: 10, 2
- backdoor pathway of androgen biosynthesis: 10, 1
- digitoxigenin biosynthesis: 10, 1
- fatty acid beta-oxidation V (unsaturated, odd number, di-isomerase-dependent): 10, 2
- oleate beta-oxidation (isomerase-dependent, yeast): 10, 2
- bile acids 3-O-epimerization: 10, 0
- vitamin K-epoxide cycle: 10, 0
- MQL6-NADH-OXIDO: 10, 0
- peptidoglycan maturation (meso-diaminopimelate containing): 10, 2
- flavin biosynthesis III (fungi): 9, 1
- NAD salvage pathway I (PNC VI cycle): 9, 3
- NAD de novo biosynthesis I (from aspartate): 9, 3
- pyridoxal 5'-phosphate salvage I: 9, 1
- pyridoxal 5'-phosphate salvage II (plants): 9, 1
- L-proline biosynthesis I: 9, 3
- L-Ndelta-acetylornithine biosynthesis: 9, 7
- L-arginine degradation I (arginase pathway): 9, 5
- UDP-N-acetyl-D-glucosamine biosynthesis I: 9, 3
- L-lysine degradation X: 9, 17
- L-arginine degradation VI (arginase 2 pathway): 9, 3
- photorespiration II: 9, 7
- PWY-8187: 9, 2
- L-tryptophan degradation IV (via indole-3-lactate): 9, 2
- folate transformations I: 9, 4
- glycerophosphodiester degradation: 9, 2
- inosine-5'-phosphate biosynthesis I: 9, 4
- LNT-DEGRADATION: 9, 25
- L-lysine degradation II (L-pipecolate pathway): 9, 2
- 4-coumarate degradation (aerobic): 9, 0
- 4-coumarate degradation (anaerobic): 9, 1
- FUCDEGRA-NP: 9, 2
- testosterone and androsterone degradation to androstendione: 9, 1
- allopregnanolone biosynthesis: 9, 0
- di-trans,poly-cis-undecaprenyl phosphate biosynthesis: 9, 2
- PWY66-429: 9, 6
- aerobic respiration III (alternative oxidase pathway): 9, 5
- starch degradation II: 9, 4
- pyruvate fermentation to (R)-acetoin I: 8, 5
- pyruvate fermentation to (S)-acetoin: 8, 1
- chitin degradation II (Vibrio): 8, 0
- chitin degradation III (Serratia): 8, 0
- Fe(II) oxidation: 8, 11
- NAD phosphorylation and transhydrogenation: 8, 3
- glycine betaine degradation I: 8, 6
- L-proline degradation I: 8, 3
- D-galactose degradation I (Leloir pathway): 8, 3
- trehalose degradation V: 8, 2
- GDP-glucose biosynthesis: 8, 2
- purine nucleobases degradation I (anaerobic): 8, 5
- L-aspartate degradation II: 8, 4
- L-glutamate degradation II: 8, 4
- sulfolactate degradation III: 8, 4
- coenzyme M biosynthesis II: 8, 4
- thiazole component of thiamine diphosphate biosynthesis II: 8, 3
- L-lysine biosynthesis II: 8, 7
- L-lysine biosynthesis VI: 8, 5
- L-lysine degradation I: 8, 14
- L-arabinose degradation IV: 8, 5
- felinine and 3-methyl-3-sulfanylbutan-1-ol biosynthesis: 8, 2
- UMP biosynthesis III: 8, 5
- photorespiration III: 8, 6
- UDP-N-acetylmuramoyl-pentapeptide biosynthesis III (meso-diaminopimelate containing): 8, 6
- L-proline biosynthesis III: 8, 2
- TRPSYN-PWY2: 8, 6
- (S)-reticuline biosynthesis I: 8, 2
- serotonin and melatonin biosynthesis: 8, 1
- naringenin biosynthesis (engineered): 8, 1
- coumarins biosynthesis (engineered): 8, 1
- Amaryllidacea alkaloids biosynthesis: 8, 0
- GDP-mannose biosynthesis: 8, 3
- glycerol-3-phosphate shuttle: 8, 2
- glucosylglycerol biosynthesis: 8, 4
- glycerol degradation I: 8, 2
- glycogen biosynthesis I (from ADP-D-Glucose): 8, 4
- starch degradation III: 8, 3
- inosine-5'-phosphate biosynthesis III: 8, 4
- PWY-8448: 8, 0
- PHLOROGLUCINOL-DEG-PWY: 8, 2
- D-phenylglycine degradation: 8, 8
- L-ascorbate biosynthesis VI (engineered pathway): 8, 1
- trans-caffeate degradation (aerobic): 8, 0
- salicortin biosynthesis: 8, 0
- iso-bile acids biosynthesis I: 8, 0
- ISOBILE-BIOSYN: 8, 0
- adenosylcobinamide-GDP biosynthesis from cobyrinate a,c-diamide: 8, 4
- myxol-2' fucoside biosynthesis: 8, 1
- spirilloxanthin and 2,2'-diketo-spirilloxanthin biosynthesis: 8, 1
- okenone biosynthesis: 8, 1
- lauryl-hydroxychlorobactene glucoside biosynthesis: 8, 1
- flexixanthin biosynthesis: 8, 1
- (aminomethyl)phosphonate degradation: 7, 2
- glyphosate degradation III: 7, 2
- pyruvate fermentation to (R)-acetoin II: 7, 1
- flavin biosynthesis II (archaea): 7, 1
- succinate to chytochrome c oxidase via cytochrome c6: 7, 9
- succinate to cytochrome c oxidase via plastocyanin: 7, 9
- UTP and CTP dephosphorylation II: 7, 9
- NAD salvage pathway II (PNC IV cycle): 7, 2
- NAD salvage pathway V (PNC V cycle): 7, 3
- lactate fermentation to acetate, CO2 and hydrogen (Desulfovibrionales): 7, 3
- methylglyoxal degradation VI: 7, 8
- L-rhamnose degradation II: 7, 9
- L-isoleucine biosynthesis V: 7, 3
- L-glutamate degradation XI (reductive Stickland reaction): 7, 4
- ethylene biosynthesis II (microbes): 7, 3
- D-xylose degradation I: 7, 3
- L-aspartate degradation I: 7, 3
- L-aspartate biosynthesis: 7, 3
- (R)-cysteate degradation: 7, 3
- 2-methylcitrate cycle I: 7, 3
- 2-methylcitrate cycle II: 7, 3
- D-xylose degradation IV: 7, 2
- THRBIOSYN-GS: 7, 3
- PWY1ZNC-1: 7, 1
- L-tryptophan biosynthesis: 7, 6
- benzoate biosynthesis II (CoA-independent, non-beta-oxidative): 7, 9
- avenanthramide biosynthesis: 7, 1
- myo-inositol degradation I: 7, 1
- 1,5-anhydrofructose degradation: 7, 2
- formaldehyde oxidation I: 7, 2
- glucosinolate biosynthesis from homomethionine: 7, 2
- glucosinolate biosynthesis from phenylalanine: 7, 2
- glucosinolate biosynthesis from tryptophan: 7, 2
- glucosinolate biosynthesis from tyrosine: 7, 2
- S-(6-hydroxy-4-methylhexan-4-yl)-L-cysteinylglycine degradation: 7, 2
- glucosinolate biosynthesis from dihomomethionine: 7, 2
- glucosinolate biosynthesis from trihomomethionine: 7, 2
- glucosinolate biosynthesis from tetrahomomethionine: 7, 2
- glucosinolate biosynthesis from pentahomomethionine: 7, 2
- glucosinolate biosynthesis from hexahomomethionine: 7, 2
- catechol degradation to 2-hydroxypentadienoate II: 7, 5
- folate polyglutamylation: 7, 2
- LWP-GS: 7, 4
- streptomycin biosynthesis: 7, 3
- D-fructuronate degradation: 7, 3
- beta-alanine biosynthesis I: 7, 12
- phosphopantothenate biosynthesis I: 7, 4
- 4-hydroxymandelate degradation: 7, 4
- L-threonine degradation III (to methylglyoxal): 7, 1
- methylsalicylate degradation: 7, 0
- methyl indole-3-acetate interconversion: 7, 0
- retinol biosynthesis: 7, 0
- heme b biosynthesis I (aerobic): 7, 2
- adenosylcobinamide-GDP salvage from cobinamide I: 7, 0
- adenosylcobinamideGDP salvage from cobinamide II: 7, 1
- glycerol-3-phosphate to cytochrome bo oxidase electron transfer: 7, 1
- nitrate reduction IX (dissimilatory): 7, 1
- glycerol-3-phosphate to hydrogen peroxide electron transport: 7, 1
- hydrogen production VI: 7, 2
- glycolate and glyoxylate degradation I: 6, 3
- pyruvate fermentation to acetate VIII: 6, 11
- PWY-8148: 6, 1
- nitric oxide biosynthesis II (mammals): 6, 2
- C4 photosynthetic carbon assimilation cycle, NADP-ME type: 6, 5
- reductive acetyl coenzyme A pathway I (homoacetogenic bacteria): 6, 4
- NAD de novo biosynthesis IV (anaerobic): 6, 2
- NAD de novo biosynthesis III: 6, 2
- adenine and adenosine salvage II: 6, 3
- methylglyoxal degradation V: 6, 9
- chitin degradation to ethanol: 6, 6
- 2'-deoxy-alpha-D-ribose 1-phosphate degradation: 6, 2
- pyruvate fermentation to acetone: 6, 5
- isopropanol biosynthesis (engineered): 6, 5
- L-ornithine biosynthesis I: 6, 4
- D-galacturonate degradation II: 6, 7
- D-glucuronate degradation II: 6, 7
- UDP-alpha-D-glucose biosynthesis I: 6, 4
- 6-hydroxymethyl-dihydropterin diphosphate biosynthesis I: 6, 1
- drosopterin and aurodrosopterin biosynthesis: 6, 2
- L-lysine biosynthesis III: 6, 5
- L-cysteine biosynthesis I: 6, 2
- photorespiration: 6, 4
- L-ascorbate biosynthesis I (L-galactose pathway): 6, 0
- seleno-amino acid detoxification and volatilization I: 6, 2
- S-methyl-5-thio-alpha-D-ribose 1-phosphate degradation III: 6, 2
- L-phenylalanine degradation II (anaerobic): 6, 10
- L-phenylalanine biosynthesis I: 6, 3
- betaxanthin biosynthesis (via dopamine): 6, 0
- betaxanthin biosynthesis: 6, 0
- catecholamine biosynthesis: 6, 0
- L-dopa degradation II (bacterial): 6, 0
- L-phenylalanine biosynthesis III (cytosolic, plants): 6, 2
- L-lysine degradation XI (mammalian): 6, 2
- UDP-N-acetyl-D-galactosamine biosynthesis III: 6, 2
- L-cysteine biosynthesis III (from L-homocysteine): 6, 3
- catechol degradation to 2-hydroxypentadienoate I: 6, 0
- 2-nitrotoluene degradation: 6, 0
- toluene degradation to 2-hydroxypentadienoate I (via o-cresol): 6, 0
- toluene degradation II (aerobic) (via 4-methylcatechol): 6, 0
- toluene degradation to 2-hydroxypentadienoate (via toluene-cis-diol): 6, 0
- CDP-6-deoxy-D-gulose biosynthesis: 6, 3
- D-galacturonate degradation I: 6, 3
- 4-deoxy-L-threo-hex-4-enopyranuronate degradation: 6, 2
- 3,6-anhydro-alpha-L-galactopyranose degradation: 6, 2
- biotin-carboxyl carrier protein assembly: 6, 6
- IMPSYN-HIGH-HCO3: 6, 4
- N-acetylneuraminate and N-acetylmannosamine degradation II: 6, 0
- ethylene glycol degradation: 6, 7
- sorbitol biosynthesis II: 6, 0
- flavonoid biosynthesis: 6, 0
- phenylpropanoid biosynthesis: 6, 0
- xanthohumol biosynthesis: 6, 0
- chlorogenic acid biosynthesis I: 6, 0
- chlorogenic acid biosynthesis II: 6, 0
- phaselate biosynthesis: 6, 0
- curcuminoid biosynthesis: 6, 0
- caffeoylglucarate biosynthesis: 6, 0
- umbelliferone biosynthesis: 6, 0
- hydroxycinnamate sugar acid ester biosynthesis: 6, 0
- flavonoid di-C-glucosylation: 6, 0
- chorismate biosynthesis from 3-dehydroquinate: 6, 2
- D-galactarate degradation I: 6, 2
- estradiol biosynthesis I (via estrone): 6, 0
- 3,8-divinyl-chlorophyllide a biosynthesis II (anaerobic): 6, 9
- adenosylcobalamin biosynthesis from adenosylcobinamide-GDP I: 6, 1
- adeninyl adenosylcobamide biosynthesis from adenosylcobinamide-GDP: 6, 1
- 2-methyladeninyl adenosylcobamide biosynthesis from adenosylcobinamide-GDP: 6, 1
- 5-methoxy-6-methylbenzimidazolyl adenosylcobamide biosynthesis from adenosylcobinamide-GDP: 6, 1
- 5-methoxybenzimidazolyl adenosylcobamide biosynthesis from adenosylcobinamide-GDP: 6, 1
- 5-methylbenzimidazolyl adenosylcobamide biosynthesis from adenosylcobinamide-GDP: 6, 1
- 5-hydroxybenzimidazolyl adenosylcobamide biosynthesis from adenosylcobinamide-GDP: 6, 1
- benzimidazolyl adenosylcobamide biosynthesis from adenosylcobinamide-GDP: 6, 1
- lipid IVA biosynthesis: 6, 3
- lipid IVA biosynthesis (Vibrio cholerae serogroup O1 El Tor): 6, 3
- lipid IVA biosynthesis (P. putida): 6, 3
- lipid IVA biosynthesis (P. gingivalis): 6, 3
- lipid IVA biosynthesis (generic): 6, 3
- lipid IVA biosynthesis (H. pylori): 6, 3
- acyl-[acyl-carrier protein] thioesterase pathway: 6, 2
- palmitoleate biosynthesis II (plants and bacteria): 6, 2
- mycobacterial sulfolipid biosynthesis: 6, 2
- succinate to cytochrome bo oxidase electron transfer: 6, 2
- NADH to fumarate electron transfer: 6, 2
- succinate to cytochrome bd oxidase electron transfer: 6, 2
- hydrogen to fumarate electron transfer: 6, 2
- succinate to plastoquinol oxidase: 6, 2
- tetrapyrrole biosynthesis II (from glycine): 5, 4
- phosphate acquisition: 5, 0
- adenosine ribonucleotides de novo biosynthesis: 5, 4
- coenzyme A biosynthesis I (prokaryotic): 5, 1
- NAD biosynthesis from 2-amino-3-carboxymuconate semialdehyde: 5, 2
- urea cycle: 5, 4
- L-carnitine degradation III: 5, 14
- L-threonine degradation V: 5, 3
- glycine betaine degradation III: 5, 1
- cis-genanyl-CoA degradation: 5, 4
- itaconate degradation: 5, 6
- ketogenesis: 5, 5
- L-ornithine biosynthesis II: 5, 3
- ammonia assimilation cycle III: 5, 2
- L-asparagine biosynthesis III (tRNA-dependent): 5, 6
- D-xylose degradation III: 5, 8
- D-xylose degradation V: 5, 8
- trehalose degradation I (low osmolarity): 5, 2
- nicotine biosynthesis: 5, 1
- glyphosate degradation II: 5, 0
- tetrahydromonapterin biosynthesis: 5, 1
- erythro-tetrahydrobiopterin biosynthesis I: 5, 1
- preQ0 biosynthesis: 5, 1
- threo-tetrahydrobiopterin biosynthesis: 5, 1
- 6-hydroxymethyl-dihydropterin diphosphate biosynthesis IV (Plasmodium): 5, 1
- toxoflavin biosynthesis: 5, 1
- L-lysine degradation IV: 5, 12
- L-histidine degradation II: 5, 4
- assimilatory sulfate reduction III: 5, 1
- L-arginine biosynthesis IV (archaebacteria): 5, 4
- ARGSYN-SUCC-PWY: 5, 5
- S-methyl-5-thio-alpha-D-ribose 1-phosphate degradation II: 5, 2
- L-phenylalanine biosynthesis II: 5, 3
- beta-alanine degradation II: 5, 2
- 1,2-dichloroethane degradation: 5, 10
- D-sorbitol degradation I: 5, 0
- mannitol cycle: 5, 1
- putrescine degradation I: 5, 10
- acrylate degradation II: 5, 4
- 1,2-propanediol biosynthesis from lactate (engineered): 5, 1
- diethylphosphate degradation: 5, 0
- ethylene glycol biosynthesis (engineered): 5, 1
- glycerol degradation III: 5, 0
- Entner-Doudoroff shunt: 5, 3
- N-acetyl-D-galactosamine degradation: 5, 1
- D-galactosamine and N-acetyl-D-galactosamine degradation: 5, 1
- 5-aminoimidazole ribonucleotide biosynthesis I: 5, 5
- pyrimidine ribonucleosides salvage II: 5, 1
- inosine-5'-phosphate biosynthesis II: 5, 4
- mono-trans, poly-cis decaprenyl phosphate biosynthesis: 5, 1
- N-methyl-Δ1-pyrrolinium cation biosynthesis: 5, 0
- L-histidine degradation III: 5, 5
- trans-3-hydroxy-L-proline degradation: 5, 1
- rosmarinic acid biosynthesis II: 5, 4
- 5'-deoxyadenosine degradation I: 5, 1
- 4-nitrotoluene degradation I: 5, 10
- p-cymene degradation to p-cumate: 5, 10
- (-)-dehydrodiconiferyl alcohol degradation: 5, 10
- glucose degradation (oxidative): 5, 0
- L-ascorbate biosynthesis IV (animals, D-glucuronate pathway): 5, 0
- PWY-8142: 5, 0
- L-idonate degradation: 5, 2
- D-glucarate degradation I: 5, 1
- pyrimidine ribonucleosides degradation: 5, 1
- chlorophyll a biosynthesis II: 5, 1
- dTDP-alpha-D-mycaminose biosynthesis: 5, 3
- inulin degradation: 5, 1
- allantoin degradation to ureidoglycolate II (ammonia producing): 5, 0
- resorcinol degradation: 5, 2
- 4-nitrophenol degradation II: 5, 2
- 2,4,5-trichlorophenoxyacetate degradation: 5, 2
- 4-aminophenol degradation: 5, 2
- gamma-resorcylate degradation II: 5, 2
- gamma-resorcylate degradation I: 5, 2
- pinoresinol degradation: 5, 1
- L-rhamnose degradation III: 5, 2
- fatty acid beta-oxidation III (unsaturated, odd number): 5, 1
- oleate beta-oxidation (thioesterase-dependent, yeast): 5, 1
- oleate beta-oxidation (reductase-dependent, yeast): 5, 1
- 5'-deoxyadenosine degradation II: 5, 2
- lipid IVA biosynthesis (2,3-diamino-2,3-dideoxy-D-glucopyranose-containing): 5, 2
- cobalamin salvage (eukaryotic): 5, 1
- atrazine degradation I (aerobic): 5, 1
- chlorophyll cycle: 5, 0
- mycobactin biosynthesis: 5, 3
- hydrogen production III: 5, 2
- hydrogen production VIII: 5, 2